jasmonoyl-L-isoleucine inactivation

Organism: Salvia miltiorrhiza Bunge
Source: RedsageCyc enzyme list, placed on PMN pathways by enzyme name (computationally predicted pathway/genome database)

Reaction steps:
1. (+)-7-epi-jasmonoyl-L-isoleucine + NADPH + dioxygen + H+ => (+)-7-epi-12-hydroxyjasmonoyl-L-isoleucine + NADP+ + H2O (EC 1.14.13; RXN-12421)
   enzyme: jasmonoyl-L-amino acid 12-hydroxylase, encoded by SMIL_00024631, SMIL_00024632, SMIL_00022959, SMIL_00030359, SMIL_00001923, SMIL_00003222, SMIL_00012758
2. (+)-7-epi-12-hydroxyjasmonoyl-L-isoleucine + a reduced [NADPH-hemoprotein reductase] + dioxygen => (+)-7-epi-12-oxojasmonoyl-L-isoleucine + an oxidized [NADPH-hemoprotein reductase] + 2 H2O (RXN-18479)
   no enzyme is linked to this step in the database
3. (+)-7-epi-12-oxojasmonoyl-L-isoleucine + a reduced [NADPH-hemoprotein reductase] + dioxygen => (+)-7-epi-12-hydroxy-12-oxojasmonoyl-L-isoleucine + H2O + an oxidized [NADPH-hemoprotein reductase] + H+ (RXN-18480)
   no enzyme is linked to this step in the database
4. (+)-7-epi-12-hydroxyjasmonoyl-L-isoleucine + H2O => cis-tuberonic acid + L-isoleucine (EC 3.5.1.127; RXN-18481)
   enzyme: jasmonoyl-L-isoleucine hydrolase, encoded by SMIL_00014533, SMIL_00016373, SMIL_00016374, SMIL_00025996, SMIL_00015427
   follows step 1
5. UDP-α-D-glucose + cis-tuberonic acid => cis-tuberonic acid glucoside + UDP + H+ (EC 2.4.1.-; RXN-18482)
   no enzyme is linked to this step in the database
6. tuberonic acid + 3'-phosphoadenylyl-sulfate => adenosine 3',5'-bisphosphate + a 12-hydroxyjasmonate sulfate + H+ (EC 2.8.2; RXN-10451)
   enzyme: 12-hydroxyjasmonate sulfotransferase, encoded by SMIL_00001858
   follows step 4

Genes (13): SMIL_00024631, SMIL_00024632, SMIL_00022959, SMIL_00030359, SMIL_00001923, SMIL_00003222, SMIL_00012758, SMIL_00014533, SMIL_00016373, SMIL_00016374, SMIL_00025996, SMIL_00015427, SMIL_00001858

Identifier: PWY-7859
Pathway class: Metabolite Inactivation
Linked pathways: (+)-7-epi-jasmonoyl-L-isoleucine -> jasmonoyl-amino acid conjugates biosynthesis I
Expected taxonomic range: Viridiplantae
Expected taxonomic range: Viridiplantae
References: PMID 27459369, 17995915, 21576464, 25210037, 24467969, 12637544

Summary (from the reference record of this pathway):
Jasmonates, including the conjugate jasmonoyl-L-isoleucine (JA-ILe), are an important class of compounds, related to jasmonic acid, found in many, if not all, plant species. These compounds may participate in a number of biological processes including resistance to herbivores and some pathogens, senescence, reproductive development, and protection against ozone [PMID 16807821, 17513307, 19025383]. The hormonal action of jasmonate is controlled by the precise balance between its biosynthesis and inactivation. One of the main inactivation pathways is the oxidation of jasmonoyl-L-isoleucine at the C-12 position. Three successive oxidation steps, catalyzed by cytochromes P450 CYP94B3 and CYP94C1, can convert the compound to (+)-7-epi-12-hydroxyjasmonoyl-L-isoleucine (12-OHJA), (+)-7-epi-12-oxojasmonoyl-L-isoleucine and (+)-7-epi-12-hydroxy-12-oxojasmonoyl-L-isoleucine [PMID 22215670, 26164240]. The biological role of 12-OHJA is ambiguous. It has been shown to induce tuber formation in potatoes. It appears not to effect root growth and germination in tomato [PMID 17995915], although it does prompt distinct sets of transcriptional changes in that plant [PMID 17995915]. 12OH-JA-Ile is less effective than JA-Ile in promoting COI1-JAZ interaction, although it still maintains some activity as a receptor ligand [PMID 21576464]. 12COOH-JA-Ile, on the other hand, is completely inactive in promoting COI1-JAZ interaction [PMID 25210037]. A branching point exists at the level of (+)-7-epi-12-hydroxyjasmonoyl-L-isoleucine due to the action of hydrolases encoded by the ILL4 and ILL6 genes, which liberate the isoleucyl group, generating cis-tuberonic acid, which so far appears to be inactive. cis-tuberonic acid is known to be sulfated into a 12-hydroxyjasmonate sulfate (12-OHJA) [PMID 17995915] and glucosylated into cis-tuberonic acid glucoside [PMID 24467969]. No biological activity has been attributed to the sulfated 12-OHJA derivative. Unlike methyl JA, a 12-hydroxyjasmonate sulfate does not inhibit germination or root elongation in tomato seedlings [PMID 17995915]. Its fate is also not clear, but it is not likely to be a hydrolyzable storage form of hydroxyjasmonate because the Arabidopsis genome is not predicted to encode sulfatases [PMID 12637544].
